Actinobacillus pleuropneumoniae N 273
=====================================

Carbohydrate-active enzymes of this genome, by CAZy family (locus or protein name [GenBank protein]).
Taxonomy ID: 715
Lineage: cellular organisms; Bacteria; Pseudomonadati; Pseudomonadota; Gammaproteobacteria; Pasteurellales; Pasteurellaceae; Actinobacillus
Glycoside Hydrolases (GH) in 15 proteins; GlycosylTransferases (GT) in 38 proteins; Carbohydrate Esterases (CE) in 3 proteins; Carbohydrate-Binding Modules (CBM) in 7 proteins

GH2
  D1106_05290 [UKH26709.1]
GH3
  D1106_05860 [UKH27761.1]
GH20
  D1106_05780 [UKH26798.1]
GH23
  D1106_03645 [UKH26400.1]
  D1106_07250 (MltF) [UKH27058.1]
  D1106_09400 [UKH27430.1]
GH24
  D1106_02755 [UKH26240.1]
GH32
  D1106_11015 [UKH27725.1]
GH77
  D1106_06545 [UKH26936.1]
GH102
  D1106_04370 [UKH26538.1]
GH103
  D1106_03460 [UKH26364.1]
GHnc
  D1106_09885 (MltG) [UKH27517.1]
GT2
  D1106_07840 [UKH27157.1]
  D1106_10480 (PgaC) [UKH27623.1]
  D1106_07835 [UKH27156.1]
  D1106_02200 [UKH26137.1]
  D1106_00265 [UKH25776.1]
  D1106_07850 [UKH27159.1]
  D1106_09830 [UKH27507.1]
  D1106_05450 [UKH26736.1]
  D1106_05455 [UKH26737.1]
GT4
  D1106_08805 [UKH27322.1]
  D1106_08520 [UKH27269.1]
GT5
  D1106_01835 (GlgA) [UKH26065.1]
GT9
  D1106_07520 (RfaC) [UKH27773.1]
  D1106_02210 [UKH26139.1]
  D1106_05220 [UKH26696.1]
  D1106_07525 (WaaF) [UKH27101.1]
  D1106_00975 [UKH25908.1]
GT19
  D1106_00035 [UKH25732.1]
GT25
  D1106_05465 [UKH26739.1]
  D1106_05900 (fragment) [UKH26819.1]
  D1106_05225 [UKH26697.1]
GT26
  D1106_08330 [UKH27235.1]
GT28
  D1106_00090 (MurG) [UKH25743.1]
GT30
  D1106_05965 [UKH26832.1]
GT32
  D1106_10180 [UKH27567.1]
GT35
  D1106_06505 [UKH26928.1]
  D1106_01840 [UKH26066.1]
GT41
  D1106_08810 [UKH27323.1]
GT51
  D1106_01020 [UKH25917.1]
  D1106_09925 (MrcB) [UKH27522.1]
  D1106_02505 [UKH26195.1]
GT56
  D1106_08340 [UKH27237.1]
GT107+GT107
  D1106_09155 [UKH27387.1]
GT119
  D1106_00085 (FtsW) [UKH25742.1]
  D1106_08625 (RodA) [UKH27289.1]
GT120
  D1106_08335 [UKH27236.1]
GT121
  D1106_05960 [UKH26831.1]
GT129
  D1106_05460 [UKH26738.1]
CE4+GH153
  D1106_10475 (PgaB) [UKH27622.1]
CE9
  D1106_09570 [UKH27456.1]
CE11
  D1106_00120 [UKH25749.1]
CBM13
  D1106_10600 [UKH27645.1]
CBM48+GH13
  D1106_01820 (GlgB) [UKH26062.1]
  D1106_01825 (GlgX) [UKH26063.1]
CBM50
  D1106_10510 [UKH27628.1]
  D1106_10520 [UKH27630.1]
  D1106_08060 (LysM) [UKH27197.1]
  D1106_05985 [UKH27762.1]